Organism: Marchantia polymorpha
Source: MapMan bin assignment (MapMan store resource 538)

Component VPS22 (1):
mapoly0007s0150

Component VPS25 (1):
mapoly0004s0185

Component VPS36 (1):
mapoly0072s0023

MapMan bin: Vesicle trafficking > endocytic trafficking > ESCRT-mediated sorting > ESCRT-II complex
Identifier: 22.3.1.2
Parent bin: Vesicle trafficking > endocytic trafficking > ESCRT-mediated sorting
Child terms with annotated genes: Vesicle trafficking > endocytic trafficking > ESCRT-mediated sorting > ESCRT-II complex > component VPS22 (1); Vesicle trafficking > endocytic trafficking > ESCRT-mediated sorting > ESCRT-II complex > component VPS25 (1); Vesicle trafficking > endocytic trafficking > ESCRT-mediated sorting > ESCRT-II complex > component VPS36 (1)
